Organism: Gordonia hirsuta DSM 44140 = NBRC 16056. Proteins placed by automatic annotation (unreviewed entries).

Sub-pathway: L-leucine from 3-methyl-2-oxobutanoate
Step 1 of 4: 2-isopropylmalate synthase (EC 2.3.3.13). Genes: leuA (GOHSU_31_00170, L7LBN5)
  3-methyl-2-oxobutanoate + acetyl-CoA + H2O = (2S)-2-isopropylmalate + CoA + H(+) [RHEA:21524]
Step 2 of 4: 3-isopropylmalate dehydratase (EC 4.2.1.33). Genes: leuD (GOHSU_17_00460, L7LB02), leuC (GOHSU_17_00470, L7LB30)
  (2R,3S)-3-isopropylmalate = (2S)-2-isopropylmalate [RHEA:32287]
Step 3 of 4: 3-isopropylmalate dehydrogenase (EC 1.1.1.85). Genes: leuB (GOHSU_04_00080, L7L5C8)
  (2R,3S)-3-isopropylmalate + NAD(+) = 4-methyl-2-oxopentanoate + CO2 + NADH [RHEA:32271]
Step 4 of 4: branched-chain-amino-acid transaminase (EC 2.6.1.42). Genes: ilvE (GOHSU_16_00050, L7LAK4)
  L-valine + 2-oxoglutarate = 3-methyl-2-oxobutanoate + L-glutamate [RHEA:24813]
  L-leucine + 2-oxoglutarate = 4-methyl-2-oxopentanoate + L-glutamate [RHEA:18321]
  L-isoleucine + 2-oxoglutarate = (S)-3-methyl-2-oxopentanoate + L-glutamate [RHEA:24801]

Pathway: L-leucine biosynthesis (amino-acid biosynthesis) in Gordonia hirsuta DSM 44140 = NBRC 16056.
